Caloranaerobacter_azorensis_H53214_SEED_model (LuisSoares/MMinte): Histidine metabolism
Organism: Caloranaerobacter azorensis H53214
11 reactions and 19 genes.
The model file names no subsystems; reactions are grouped by the subsystem or pathway that their identifiers have in BiGG, VMH, KEGG or MetaCyc, so a group may be only a fragment of its pathway.

1. 5-Amino-2-oxopentanoate:2-oxoglutarate aminotransferase, EC 2.6.1.9
   2-Oxoglutarate + L-histidinol-phosphate <-> L-Glutamate + imidazole acetol-phosphate  (cytosol_0)
   Genes: (fig|1156417.3.peg.1599 or RefSeq.1156417.3.AZTB01000039.CDS.17129.18205.fwd) and unknown gene

2. N-Formimino-L-glutamate formiminohydrolase, EC 3.5.3.8
   L-Glutamate + Formamide -> H2O + N-Formimino-L-glutamate  (cytosol_0)
   Genes: fig|1156417.3.peg.1673

3. 5-Formiminotetrahydrofolate:L-glutamate N-formiminotransferase, EC 2.1.2.5
   L-Glutamate + 5-Formiminotetrahydrofolate <-> Tetrahydrofolate + N-Formimino-L-glutamate  (cytosol_0)
   Genes: (fig|1156417.3.peg.1477 or RefSeq.1156417.3.AZTB01000035.CDS.1290.2186.rev) or (fig|1156417.3.peg.450 or RefSeq.1156417.3.AZTB01000006.CDS.17849.18778.fwd)

4. L histidine ammonia lyase urocanate forming, EC 4.3.1.3
   L-Histidine -> NH3 + Urocanate  (cytosol_0)
   Genes: RefSeq.1156417.3.AZTB01000014.CDS.5030.6556.rev or fig|1156417.3.peg.821

5. 4,5-Dihydro-4-oxo-5-imidazolepropanoate hydro-lyase, EC 4.2.1.49
   H+ + 4-Imidazolone-5-propanoate <-> H2O + Urocanate  (cytosol_0)
   Genes: fig|1156417.3.peg.1478 or RefSeq.1156417.3.AZTB01000035.CDS.2254.4299.rev

6. L-Histidinol-phosphate phosphohydrolase, EC 3.1.3.15
   H2O + L-histidinol-phosphate -> Phosphate + L-Histidinol  (cytosol_0)
   Genes: fig|1156417.3.peg.833

7. beta-Alanyl-N(pai)-methyl-L-histidine hydrolase, EC 3.4.13.20, 3.4.13.5
   H2O + Anserine <-> beta-Alanine + 1-Methylhistidine  (cytosol_0)
   Genes: RefSeq.1156417.3.AZTB01000001.CDS.49654.50730.rev

8. Imidazole acetaldehyde:NAD+ oxidoreductase, EC 1.2.1.3
   H2O + NAD + Imidazole acetaldehyde -> NADH + 2 H+ + 4-Imidazoleacetate  (cytosol_0)
   Genes: fig|1156417.3.peg.1152 or RefSeq.1156417.3.AZTB01000023.CDS.16065.17435.rev

9. D-erythro-1-(Imidazol-4-yl)glycerol 3-phosphate hydro-lyase, EC 4.2.1.19
   D-erythro-imidazol-glycerol-phosphate -> H2O + imidazole acetol-phosphate  (cytosol_0)
   Genes: fig|1156417.3.peg.2277

10. 4-imidazolone-5-propanoate:oxygen oxidoreductase, EC 1.14.13.-, 1.17.3.-, 1.17.3.2
   H2O2 + Hydantoin-propionate <-> H2O + O2 + H+ + 4-Imidazolone-5-propanoate  (cytosol_0)
   Genes: RefSeq.1156417.3.AZTB01000023.CDS.20311.22449.rev

11. 4-imidazolone-5-propanoate amidohydrolase, EC 3.5.2.7
   H2O + H+ + 4-Imidazolone-5-propanoate -> N-Formimino-L-glutamate  (cytosol_0)
   Genes: RefSeq.1156417.3.AZTB01000035.CDS.20.1285.rev or fig|1156417.3.peg.1476

Genes: fig|1156417.3.peg.1599, RefSeq.1156417.3.AZTB01000039.CDS.17129.18205.fwd, RefSeq.1156417.3.AZTB01000014.CDS.5030.6556.rev, fig|1156417.3.peg.821, fig|1156417.3.peg.833, RefSeq.1156417.3.AZTB01000001.CDS.49654.50730.rev, RefSeq.1156417.3.AZTB01000035.CDS.20.1285.rev, fig|1156417.3.peg.1476, fig|1156417.3.peg.1152, RefSeq.1156417.3.AZTB01000023.CDS.16065.17435.rev, fig|1156417.3.peg.1673, fig|1156417.3.peg.1478, RefSeq.1156417.3.AZTB01000035.CDS.2254.4299.rev, fig|1156417.3.peg.2277, RefSeq.1156417.3.AZTB01000023.CDS.20311.22449.rev, fig|1156417.3.peg.1477, RefSeq.1156417.3.AZTB01000035.CDS.1290.2186.rev, fig|1156417.3.peg.450, RefSeq.1156417.3.AZTB01000006.CDS.17849.18778.fwd